Organism: Acer truncatum
Source: MapMan bin assignment (PLAZA 5.0)

Subgroup 1 (3):
Atru.chr1.4005, Atru.chr1.4022, Atru.chr7.1715

Subgroup 2 (1):
Atru.chr1.77

MapMan bin: Protein homeostasis > ubiquitin-proteasome system > ubiquitin-fold protein conjugation > RUB/NEDD8 conjugation (neddylation) > RUB ligase E3 activities
Identifier: 19.2.2.3.4
Parent bin: Protein homeostasis > ubiquitin-proteasome system > ubiquitin-fold protein conjugation > RUB/NEDD8 conjugation (neddylation)
Child terms with annotated genes: Protein homeostasis > ubiquitin-proteasome system > ubiquitin-fold protein conjugation > RUB/NEDD8 conjugation (neddylation) > RUB ligase E3 activities > RUB ligase E3 protein (RBX1) (3); Protein homeostasis > ubiquitin-proteasome system > ubiquitin-fold protein conjugation > RUB/NEDD8 conjugation (neddylation) > RUB ligase E3 activities > RUB ligase E3 protein (DCN1) (1)
